Lipopolysaccharide biosynthesis in Novosphingobium umbonatum

Class: Bacterial outer membrane biogenesis. Proteins placed by automatic annotation (unreviewed entries).

Member: 3-deoxy-8-phosphooctulonate synthase (EC 2.5.1.55). Genes: EOE18_16730 (A0A3S2UP44)
  D-arabinose 5-phosphate + phosphoenolpyruvate + H2O = 3-deoxy-alpha-D-manno-2-octulosonate-8-phosphate + phosphate [RHEA:14053]
